Taurine and hypotaurine metabolism - Caproiciproducens sp. NJN-50
KEGG pathway capr00430
Organism: Caproiciproducens sp. NJN-50 (Prokaryotes > Bacteria > Clostridia > Caproiciproducens)
Projected from a reference pathway through KEGG orthologs, so not all of it need apply to this organism.
Class: Metabolism > Metabolism of other amino acids

Phosphate acetyltransferase-acetate kinase pathway, acetyl-CoA => acetate (module M00579, complete in this genome):
Step 1: Acetyl-CoA <=> Acetyl phosphate. Acetyl-CoA + Orthophosphate <=> CoA + Acetyl phosphate (R00230, EC 2.3.1.8). Catalysed by phosphate acetyltransferase: EQM14_00340.
Step 2: Acetyl phosphate <=> Acetate. ATP + Acetate <=> ADP + Acetyl phosphate (R00315, EC 2.7.2.1). Catalysed by acetate kinase: EQM14_08410.

Further reactions:
Taurine => 5-L-Glutamyl-taurine. (5-L-Glutamyl)-peptide + Taurine <=> Peptide + 5-L-Glutamyl-taurine (R01687, EC 2.3.2.2). Catalysed by gamma-glutamyltranspeptidase / glutathione hydrolase: EQM14_04240.
L-Alanine <=> Pyruvate. L-Alanine + NAD+ + H2O <=> Pyruvate + Ammonia + NADH + H+ (R00396, EC 1.4.1.1). Catalysed by alanine dehydrogenase: ald (EQM14_02235).

Compounds on the reference map, across all species:
Pyruvate; Acetyl-CoA; L-Glutamate; 2-Oxoglutarate; Acetate; L-Alanine; Acetaldehyde; Sulfite; L-Cysteine; Acetyl phosphate; Taurine; L-Cysteate; Hypotaurine; Sulfoacetaldehyde; 3-Sulfino-L-alanine; Cysteamine; Taurocyamine; N-Phosphotaurocyamine; Taurocholate; 2-Hydroxyethanesulfonate; 5-L-Glutamyl-taurine; Aminoacetaldehyde; Sulfoacetate; Sulfoacetyl-CoA

Modules complete in this genome:
Phosphate acetyltransferase-acetate kinase pathway, acetyl-CoA => acetate (M00579)

Related pathways:
Cysteine and methionine metabolism; Cyanoamino acid metabolism; Glutathione metabolism; Pyruvate metabolism; Sulfur metabolism
